Sphingolipid metabolism in Gloeophyllum trabeum ATCC 11539

Class: Lipid metabolism. Proteins placed by automatic annotation (unreviewed entries).

Other members. Genes: GLOTRDRAFT_29719 (S7QPD0), GLOTRDRAFT_108983 (S7S3W1)
